Organism: Cucumis sativus
Source: MapMan bin assignment (MapMan store resource 536)

Genes assigned to this bin (2):
- csav3_7g010020
- csav3_6g016590

MapMan bin: RNA biosynthesis > organelle machinery > RNA polymerase activities > plastid-encoded RNA polymerase (PEP) complex > regulatory co-factor components > component TAC16
Identifier: 15.6.1.2.3.5
Parent bin: RNA biosynthesis > organelle machinery > RNA polymerase activities > plastid-encoded RNA polymerase (PEP) complex > regulatory co-factor components
